N-acetylneuraminate degradation in Deinococcus hopiensis KR-140

Class: Amino-sugar metabolism. Proteins placed by automatic annotation (unreviewed entries).

Sub-pathway: D-fructose 6-phosphate from N-acetylneuraminate
Step 3 of 5: N-acylglucosamine-6-phosphate 2-epimerase (EC 5.1.3.9). Genes: nanE (SAMN00790413_05394, A0A1W1UGU2)
  an N-acyl-D-glucosamine 6-phosphate = an N-acyl-D-mannosamine 6-phosphate [RHEA:23932]
